One CAZy family.
Mechanism: Retaining e
Clan: GH-A
3D Structure Status: ( β / α ) 8 barrel
Catalytic Nucleophile/Base: Glu (experimental)
Catalytic Proton Donor: Glu (experimental)

Activities (name, then the residues and bonds around the reacting bond, then the reactant):
EC 3.2.1.23: b-galactosidase [bDGalp 1,X alcohol H2O
EC 3.2.1.31: b-glucuronidase [bDGlcpA 1,X alcohol H2O
Characterized enzymes:
β-glucuronidase (BfGUS (mL1); BF0328), EC 3.2.1.31 - Bacteroides fragilis NCTC 9343; GenBank CAH06099.1; UniProt Q5LIC7; PDB 3CMG, 5Z1A
β-glucuronidase (BoGUS (mL1,2); Lacz_15; Bovatus_03120), EC 3.2.1.31 - Bacteroides ovatus ATCC 8483; GenBank ALJ47728.1
β-glucuronidase (BoGUS; Bovatus_02309; BACOVA_03100; Uida_1), EC 3.2.1.31 - Bacteroides ovatus ATCC 8483; GenBank ALJ46942.1
β-glucuronidase (BuGUS2; BuGUS-2; M094_3283), EC 3.2.1.31 - Bacteroides uniformis str. 3978 T3 i; GenBank KDS62590.1; UniProt A0A078SUX9, A0A414F142; PDB 5UJ6, 6D50, 6D8G, 6NZG
β-glucuronidase (Fp2GUS (FMN); FP2_04120), EC 3.2.1.31 - Faecalibacterium prausnitzii L2-6 L2/6; GenBank CBK98066.1; UniProt D4K3H3; PDB 6MVF
β-galactosidase (MaBGA; B6N13_03375), EC 3.2.1.23 - Marinomonas sp. UCMA 3892 UCMA3892; GenBank NLU97137.1
β-glucuronidase (Rg3GUS (FMN)), EC 3.2.1.31 - Mediterraneibacter gnavus; GenBank WP_118581144.1; UniProt A0A413TWF5; PDB 6MVG
β-glucuronidase (PmGUS; PARMER_02407) (26901), EC 3.2.1.31 - Parabacteroides merdae ATCC 43184; GenBank ZP_02032394.1; UniProt A7AG62, K5ZWV5; PDB 6D7J, 6DXU
β-glucuronidase (BdGUS; BSEG_01974), EC 3.2.1.31 - Phocaeicola dorei 5_1_36/D4; GenBank EEO45833.1; UniProt A0ABF7PHL9, C3R9X4; PDB 6ED1
β-glucuronidase (Rh2GUS (FMN)), EC 3.2.1.31 - Roseburia hominis; GenBank WP_118096903.1; UniProt A0A395V8I7; PDB 6MVH, 8GES, 8GET
β-glucuronidase (RiGUS (FMN)), EC 3.2.1.31 - Roseburia inulinivorans; GenBank WP_055167711.1; UniProt A0A173RPS8
β-glucuronidase (TfGUSL2;TFKS16_0857), EC 3.2.1.31 - Tannerella forsythia KS16; GenBank BAR51149.1; UniProt A0A0E4FSB9, G8UKC1; PDB 8DHL
β-glucuronidase (TfGUSmL1;TFKS16_2216), EC 3.2.1.31 - Tannerella forsythia KS16; GenBank BAR52418.1; UniProt A0A0E4FP39, A0ABF7PGQ1; PDB 8DHE
β-glucuronidase (H11G11-BG), EC 3.2.1.31 - uncultured bacterium; GenBank CBJ55484.1; UniProt D5GU71
β-glucuronidase (C7D2-BG), EC 3.2.1.31 - uncultured bacterium; GenBank CBJ55485.1; UniProt D5GU72

Together, these records describe Glycoside Hydrolase family GH2_2.